Quinolate metabolism in Crocodylus porosus

Class: Secondary metabolite metabolism. Proteins placed by automatic annotation (unreviewed entries).

Member: aminocarboxymuconate-semialdehyde decarboxylase (EC 4.1.1.45). Genes: ACMSD (A0A7M4E6N8)
  (2Z,4Z)-2-amino-3-carboxymuconate 6-semialdehyde + H(+) = 2-aminomuconate 6-semialdehyde + CO2 [RHEA:16557]
